One subsystem of AGORA2 Bacteroides ovatus ERR1203959, a genome-scale metabolic model of Bacteroides ovatus ERR1203959, version 2.01: 9 reactions and 7 genes.

reaction | equation | compartment | EC | gene rule | PMID
DCMP Deaminase | dCMP + H2O + H+ ⇌ dUMP + Ammonium | cytosol | 3.5.4.12 | ERR1203959.contigs.RAST.CDS.2646 | -
5-Nucleotidase (dUMP) | dUMP + H2O → Deoxyuridine + phosphate | cytosol | 3.1.3.5, 3.1.3.89 | (ERR1203959.contigs.RAST.CDS.2336 or ERR1203959.contigs.RAST.CDS.2218 or ERR1203959.contigs.RAST.CDS.2217) or ERR1203959.contigs.RAST.CDS.5095 | -
DUTP Diphosphatase | dUTP + H2O → dUMP + H+ + Diphosphate | cytosol | 3.6.1.-, 3.6.1.23, 3.6.1.9 | ERR1203959.contigs.RAST.CDS.157 | -
5-Nucleotidase (UMP) | H2O + UMP → phosphate + Uridine | cytosol | 3.1.3.5 | ERR1203959.contigs.RAST.CDS.2217 or ERR1203959.contigs.RAST.CDS.2218 or ERR1203959.contigs.RAST.CDS.2336 | -
5-Nucleotidase (dCMP) | dCMP + H2O → Deoxycytidine + phosphate | cytosol | 3.1.3.5, 3.1.3.89 | ERR1203959.contigs.RAST.CDS.2217 or ERR1203959.contigs.RAST.CDS.2336 or ERR1203959.contigs.RAST.CDS.2218 | -
Deoxycytidine Deaminase | Deoxycytidine + H2O + H+ → Deoxyuridine + Ammonium | cytosol | 3.5.4.5 | ERR1203959.contigs.RAST.CDS.422 | -
5-Nucleotidase (CMP) | CMP + H2O → Cytidine + phosphate | cytosol | 3.1.3.5, 3.1.3.91 | ERR1203959.contigs.RAST.CDS.2217 or ERR1203959.contigs.RAST.CDS.2218 or ERR1203959.contigs.RAST.CDS.2336 | -
Cytidine Deaminase | Cytidine + H2O + H+ → Ammonium + Uridine | cytosol | 3.5.4.5 | ERR1203959.contigs.RAST.CDS.422 | -
5-Nucleotidase (dTMP) | dTMP + H2O → phosphate + Thymidine | cytosol | 3.1.3.35, 3.1.3.5, 3.1.3.89 | ERR1203959.contigs.RAST.CDS.2336 or ERR1203959.contigs.RAST.CDS.2218 or ERR1203959.contigs.RAST.CDS.2217 | -

Subsystem: Pyrimidine catabolism